Organism: Synechococcus elongatus PCC 7942
Source: SynelCyc 26.5
This pathway was predicted computationally in this organism.

Reaction steps:
1. L-homoserine + ATP => H+ + O-phospho-L-homoserine + ADP (EC 2.7.1.39)
   enzyme: homoserine kinase, encoded by thrB (SYNPCC7942_1440); located in cytosol
2. O-phospho-L-homoserine + H2O => phosphate + L-threonine (EC 4.2.3.1)
   enzyme: threonine synthase, encoded by thrC1 (SYNPCC7942_1782), thrC (SYNPCC7942_2612)

Genes (3): thrB, thrC1, thrC

Pathway name: L-threonine biosynthesis

Identifier: HOMOSER-THRESYN-PWY
Pathway class: L-threonine Biosynthesis
Part of: superpathway of L-isoleucine biosynthesis I; superpathway of L-threonine biosynthesis
Linked pathways: L-threonine -> L-isoleucine biosynthesis I (from threonine); L-homoserine -> L-homoserine biosynthesis
Evidence: computational
